MapMan bin: Nutrient uptake > sulfur assimilation > sulfate assimilation > (phospho)adenosine phosphosulfate reductase (APR)
Species: Cucumis sativus
Database: MapMan bin assignment (MapMan store resource 536)
Identifier: 25.2.1.3
Parent bin: Nutrient uptake > sulfur assimilation > sulfate assimilation

Genes assigned to this bin (2):
- csav3_1g010690
- csav3_6g048960
